One subsystem of EMBL GEMs Vulcanibacillus modesticaldus BR, a genome-scale metabolic model of Vulcanibacillus modesticaldus BR: 109 reactions and 31 genes.
The model file names no subsystems; reactions are grouped by the subsystem or pathway that their identifiers have in BiGG, VMH, KEGG or MetaCyc, so a group may be only a fragment of its pathway.

reaction | equation | compartment | EC | gene rule | PMID
3-oxoacyl-[acyl-carrier-protein] reductase (n-C4:0) | Acetoacetyl-ACP + H+ + NADPH <=> (3R)-3-Hydroxyacyl-[acyl-carrier protein] + NADP+ | cytosol | 1.1.1.100 | WP_069655805.1 or WP_069657013.1 | -
3-hydroxyacyl-[acyl-carrier-protein] dehydratase (n-C4:0) | (3R)-3-Hydroxyacyl-[acyl-carrier protein] => But-2-enoyl-[acyl-carrier protein] + H2O | cytosol | 4.2.1.58 | WP_069656288.1 | -
Enoyl-[acyl-carrier-protein] reductase (NADH) (n-C4:0) | But-2-enoyl-[acyl-carrier protein] + H+ + NADH => Butyryl-ACP (n-C4:0ACP) + NAD+ | cytosol | 2.3.1.- | WP_069656850.1 | -
3-oxoacyl-[acyl-carrier-protein] synthase (n-C6:0) | Butyryl-ACP (n-C4:0ACP) + H+ + Malonyl-[acyl-carrier protein] => 3-Oxohexanoyl-[acyl-carrier protein] + Acyl carrier protein + CO2 | cytosol | 2.3.1.86 | WP_069655670.1 or WP_069655673.1 | -
3-oxoacyl-[acyl-carrier-protein] reductase (n-C6:0) | 3-Oxohexanoyl-[acyl-carrier protein] + H+ + NADPH <=> (R)-3-Hydroxyhexanoyl-[acyl-carrier protein] + NADP+ | cytosol | 2.3.1.86 | WP_069655805.1 or WP_069657013.1 | -
3-hydroxyacyl-[acyl-carrier-protein] dehydratase (n-C6:0) | (R)-3-Hydroxyhexanoyl-[acyl-carrier protein] => H2O + Trans-Hex-2-enoyl-[acyl-carrier protein] | cytosol | 4.2.1.59 | WP_069656288.1 | -
Enoyl-[acyl-carrier-protein] reductase (NADH) (n-C6:0) | H+ + NADH + Trans-Hex-2-enoyl-[acyl-carrier protein] => Hexanoyl-ACP (n-C6:0ACP) + NAD+ | cytosol | 2.3.1.- | WP_069656850.1 | -
3-oxoacyl-[acyl-carrier-protein] synthase (n-C8:0) | H+ + Hexanoyl-ACP (n-C6:0ACP) + Malonyl-[acyl-carrier protein] => 3-Oxooctanoyl-[acyl-carrier protein] + Acyl carrier protein + CO2 | cytosol | 2.3.1.86 | WP_069655670.1 or WP_069655673.1 | -
3-oxoacyl-[acyl-carrier-protein] reductase (n-C8:0) | 3-Oxooctanoyl-[acyl-carrier protein] + H+ + NADPH <=> (R)-3-Hydroxyoctanoyl-[acyl-carrier protein] + NADP+ | cytosol | 2.3.1.86 | WP_069655805.1 or WP_069657013.1 | -
3-hydroxyacyl-[acyl-carrier-protein] dehydratase (n-C8:0) | (R)-3-Hydroxyoctanoyl-[acyl-carrier protein] => H2O + Trans-Oct-2-enoyl-[acyl-carrier protein] | cytosol | 4.2.1.59 | WP_069656288.1 | -
Enoyl-[acyl-carrier-protein] reductase (NADH) (n-C8:0) | H+ + NADH + Trans-Oct-2-enoyl-[acyl-carrier protein] => NAD+ + Octanoyl-ACP (n-C8:0ACP) | cytosol | 2.3.1.- | WP_069656850.1 | -
3-oxoacyl-[acyl-carrier-protein] synthase (n-C10:0) | H+ + Malonyl-[acyl-carrier protein] + Octanoyl-ACP (n-C8:0ACP) => 3-Oxodecanoyl-[acyl-carrier protein] + Acyl carrier protein + CO2 | cytosol | 2.3.1.86 | WP_069655670.1 or WP_069655673.1 | -
3-oxoacyl-[acyl-carrier-protein] reductase (n-C10:0) | 3-Oxodecanoyl-[acyl-carrier protein] + H+ + NADPH <=> (R)-3-Hydroxydecanoyl-[acyl-carrier protein] + NADP+ | cytosol | 2.3.1.86 | WP_069655805.1 or WP_069657013.1 | -
3-hydroxyacyl-[acyl-carrier-protein] dehydratase (n-C10:0) | (R)-3-Hydroxydecanoyl-[acyl-carrier protein] => H2O + Trans-Dec-2-enoyl-[acyl-carrier protein] | cytosol | 4.2.1.59 | WP_069656288.1 | -
Enoyl-[acyl-carrier-protein] reductase (NADH) (n-C10:0) | H+ + NADH + Trans-Dec-2-enoyl-[acyl-carrier protein] => Decanoyl-ACP (n-C10:0ACP) + NAD+ | cytosol | 2.3.1.- | WP_069656850.1 | -
3-oxoacyl-[acyl-carrier-protein] synthase (n-C12:0) | Decanoyl-ACP (n-C10:0ACP) + H+ + Malonyl-[acyl-carrier protein] => 3-Oxododecanoyl-[acyl-carrier protein] + Acyl carrier protein + CO2 | cytosol | 2.3.1.86 | WP_069655670.1 or WP_069655673.1 | -
3-oxoacyl-[acyl-carrier-protein] reductase (n-C12:0) | 3-Oxododecanoyl-[acyl-carrier protein] + H+ + NADPH <=> (R)-3-Hydroxydodecanoyl-[acyl-carrier protein] + NADP+ | cytosol | 2.3.1.86 | WP_069655805.1 or WP_069657013.1 | -
3-hydroxyacyl-[acyl-carrier-protein] dehydratase (n-C12:0) | (R)-3-Hydroxydodecanoyl-[acyl-carrier protein] => H2O + Trans-Dodec-2-enoyl-[acyl-carrier protein] | cytosol | 4.2.1.59 | WP_069656288.1 | -
Enoyl-[acyl-carrier-protein] reductase (NADH) (n-C12:0) | H+ + NADH + Trans-Dodec-2-enoyl-[acyl-carrier protein] => Dodecanoyl-ACP (n-C12:0ACP) + NAD+ | cytosol | 2.3.1.- | WP_069656850.1 | -
3-oxoacyl-[acyl-carrier-protein] synthase (n-C14:0) | Dodecanoyl-ACP (n-C12:0ACP) + H+ + Malonyl-[acyl-carrier protein] => 3-Oxotetradecanoyl-[acyl-carrier protein] + Acyl carrier protein + CO2 | cytosol | 2.3.1.86 | WP_069655670.1 or WP_069655673.1 | -
3-oxoacyl-[acyl-carrier-protein] reductase (n-C14:0) | 3-Oxotetradecanoyl-[acyl-carrier protein] + H+ + NADPH <=> (R)-3-Hydroxytetradecanoyl-[acyl-carrier protein] + NADP+ | cytosol | 2.3.1.86 | WP_069655805.1 or WP_069657013.1 | -
3-hydroxyacyl-[acyl-carrier-protein] dehydratase (n-C14:0) | (R)-3-Hydroxytetradecanoyl-[acyl-carrier protein] => H2O + Trans-Tetradec-2-enoyl-[acyl-carrier protein] | cytosol | 4.2.1.59 | WP_069656288.1 | -
Enoyl-[acyl-carrier-protein] reductase (NADH) (n-C14:0) | H+ + NADH + Trans-Tetradec-2-enoyl-[acyl-carrier protein] => Myristoyl-ACP (n-C14:0ACP) + NAD+ | cytosol | 2.3.1.- | WP_069656850.1 | -
3-oxoacyl-[acyl-carrier-protein] synthase (n-C16:0) | H+ + Malonyl-[acyl-carrier protein] + Myristoyl-ACP (n-C14:0ACP) => 3-Oxohexadecanoyl-[acyl-carrier protein] + Acyl carrier protein + CO2 | cytosol | 2.3.1.86 | WP_069655670.1 or WP_069655673.1 | -
3-oxoacyl-[acyl-carrier-protein] reductase (n-C16:0) | 3-Oxohexadecanoyl-[acyl-carrier protein] + H+ + NADPH <=> R-3-hydroxypalmitoyl-[acyl-carrier protein] + NADP+ | cytosol | 2.3.1.86 | WP_069655805.1 or WP_069657013.1 | -
3-hydroxyacyl-[acyl-carrier-protein] dehydratase (n-C16:0) | R-3-hydroxypalmitoyl-[acyl-carrier protein] => H2O + Trans-Hexadec-2-enoyl-[acyl-carrier protein] | cytosol | 4.2.1.59 | WP_069656288.1 | -
Enoyl-[acyl-carrier-protein] reductase (NADH) (n-C16:0) | H+ + NADH + Trans-Hexadec-2-enoyl-[acyl-carrier protein] => NAD+ + Palmitoyl-ACP (n-C16:0ACP) | cytosol | 1.3.1.9 | WP_069656850.1 | -
3-oxoacyl-[acyl-carrier-protein] synthase (n-C18:0) | H+ + Malonyl-[acyl-carrier protein] + Palmitoyl-ACP (n-C16:0ACP) => 3-Oxooctadecanoyl-[acyl-carrier protein] + Acyl carrier protein + CO2 | cytosol | 2.3.1.41 | WP_069655670.1 or WP_069655673.1 | -
3-oxoacyl-[acyl-carrier-protein] reductase (n-C18:0) | 3-Oxooctadecanoyl-[acyl-carrier protein] + H+ + NADPH <=> (R)-3-Hydroxyoctadecanoyl-[acyl-carrier protein] + NADP+ | cytosol | 1.1.1.100 | WP_069655805.1 or WP_069657013.1 | -
3-hydroxyacyl-[acyl-carrier-protein] dehydratase (n-C18:0) | (R)-3-Hydroxyoctadecanoyl-[acyl-carrier protein] => H2O + Trans-octadec-2-enoyl-[acyl-carrier protein] | cytosol | 4.2.1.61 | WP_069656288.1 | -
Enoyl-[acyl-carrier-protein] reductase (NADH) (n-C18:0) | H+ + NADH + Trans-octadec-2-enoyl-[acyl-carrier protein] => NAD+ + Octadecanoyl-ACP (n-C18:0ACP) | cytosol | 1.3.1.9 | WP_069656850.1 | -
Acyl-[acyl-carrier-protein] synthetase  (n-C16:0) | Acyl carrier protein + ATP + Hexadecanoate (n-C16:0) => AMP + Palmitoyl-ACP (n-C16:0ACP) + Diphosphate | cytosol | 6.2.1.20 | - | -
Acyl-[acyl-carrier-protein] synthetase  (n-C16:1) | Acyl carrier protein + ATP + Hexadecenoate (n-C16:1) => AMP + Cis-hexadec-9-enoyl-[acyl-carrier protein] (n-C16:1) + Diphosphate | cytosol | - | - | -
3-oxoacyl-[acyl-carrier-protein] synthase (n-C18:1) | H+ + Cis-hexadec-9-enoyl-[acyl-carrier protein] (n-C16:1) + Malonyl-[acyl-carrier protein] => 3-oxo-cis-vacc-11-enoyl-[acyl-carrier protein] + Acyl carrier protein + CO2 | cytosol | 2.3.1.179 | WP_069655670.1 or WP_069655673.1 | -
3-oxoacyl-[acyl-carrier-protein] reductase (n-C18:1) | 3-oxo-cis-vacc-11-enoyl-[acyl-carrier protein] + H+ + NADPH => (R)-3-hydroxy-cis-vacc-11-enoyl-[acyl-carrier protein] + NADP+ | cytosol | 1.1.1.100 | WP_069655805.1 or WP_069657013.1 | -
3-hydroxyacyl-[acyl-carrier-protein] dehydratase (n-C18:1) | (R)-3-hydroxy-cis-vacc-11-enoyl-[acyl-carrier protein] => H2O + Trans-3-cis-11-vacceoyl-[acyl-carrier protein] | cytosol | 4.2.1.61 | WP_069656288.1 | -
Enoyl-[acyl-carrier-protein] reductase (NADH) (n-C18:1) | H+ + NADH + Trans-3-cis-11-vacceoyl-[acyl-carrier protein] => NAD+ + Cis-octadec-11-enoyl-[acyl-carrier protein] (n-C18:1) | cytosol | 1.3.1.9 | WP_069656850.1 | -
Acyl-[acyl-carrier-protein] synthetase  (n-C18:1) | Acyl carrier protein + ATP + Octadecenoate (n-C18:1) => AMP + Cis-octadec-11-enoyl-[acyl-carrier protein] (n-C18:1) + Diphosphate | cytosol | - | - | -
Acyl-[acyl-carrier-protein] synthetase  (n-C18:0) | Acyl carrier protein + ATP + Octadecanoate (n-C18:0) => AMP + Octadecanoyl-ACP (n-C18:0ACP) + Diphosphate | cytosol | 6.2.1.20 | - | -
Acyl-[acyl-carrier-protein] synthetase  (n-C12:0) | Acyl carrier protein + ATP + Dodecanoate (n-C12:0) => AMP + Dodecanoyl-ACP (n-C12:0ACP) + Diphosphate | cytosol | 6.2.1. | - | -
Acyl-[acyl-carrier-protein] synthetase  (n-C8:0) | Acyl carrier protein + ATP + Octanoate (n-C8:0) => AMP + Octanoyl-ACP (n-C8:0ACP) + Diphosphate | cytosol | 6.2.1. | - | -
Trans-2-decenoyl-ACP isomerase | Trans-Dec-2-enoyl-[acyl-carrier protein] <=> Cis-dec-3-enoyl-[acyl-carrier protein] (n-C10:1) | cytosol | - | - | -
3-oxoacyl-[acyl-carrier-protein] synthase (n-C12:1) | Cis-dec-3-enoyl-[acyl-carrier protein] (n-C10:1) + H+ + Malonyl-[acyl-carrier protein] => 3-oxo-cis-dodec-5-enoyl-[acyl-carrier protein] + Acyl carrier protein + CO2 | cytosol | 2.3.1.41 | WP_069655670.1 or WP_069655673.1 | -
3-oxoacyl-[acyl-carrier-protein] reductase (n-C12:1) | 3-oxo-cis-dodec-5-enoyl-[acyl-carrier protein] + H+ + NADPH => (R)-3-hydroxy-cis-dodec-5-enoyl-[acyl-carrier protein] + NADP+ | cytosol | 1.1.1.100 | WP_069655805.1 or WP_069657013.1 | -
3-hydroxyacyl-[acyl-carrier-protein] dehydratase (n-C12:1) | (R)-3-hydroxy-cis-dodec-5-enoyl-[acyl-carrier protein] => H2O + Trans-3-cis-5-dodecenoyl-[acyl-carrier protein] | cytosol | 4.2.1.61 | WP_069656288.1 | -
Enoyl-[acyl-carrier-protein] reductase (NADH) (n-C12:1) | H+ + NADH + Trans-3-cis-5-dodecenoyl-[acyl-carrier protein] => Cis-dodec-5-enoyl-[acyl-carrier protein] (n-C12:1) + NAD+ | cytosol | 1.3.1.9 | WP_069656850.1 | -
3-oxoacyl-[acyl-carrier-protein] synthase (n-C14:1) | Cis-dodec-5-enoyl-[acyl-carrier protein] (n-C12:1) + H+ + Malonyl-[acyl-carrier protein] => 3-oxo-cis-myristol-7-eoyl-[acyl-carrier protein] + Acyl carrier protein + CO2 | cytosol | 2.3.1.41 | WP_069655670.1 or WP_069655673.1 | -
3-oxoacyl-[acyl-carrier-protein] reductase (n-C14:1) | 3-oxo-cis-myristol-7-eoyl-[acyl-carrier protein] + H+ + NADPH => (R)-3-hydroxy-cis-myristol-7-eoyl-[acyl-carrier protein] + NADP+ | cytosol | 1.1.1.100 | WP_069655805.1 or WP_069657013.1 | -
3-hydroxyacyl-[acyl-carrier-protein] dehydratase (n-C14:1) | (R)-3-hydroxy-cis-myristol-7-eoyl-[acyl-carrier protein] => H2O + Trans-3-cis-7-myristoleoyl-[acyl-carrier protein] | cytosol | 4.2.1.61 | WP_069656288.1 | -
Enoyl-[acyl-carrier-protein] reductase (NADH) (n-C14:1) | H+ + NADH + Trans-3-cis-7-myristoleoyl-[acyl-carrier protein] => NAD+ + Cis-tetradec-7-enoyl-[acyl-carrier protein] (n-C14:1) | cytosol | 1.3.1.9 | WP_069656850.1 | -
3-oxoacyl-[acyl-carrier-protein] synthase (n-C16:1) | H+ + Malonyl-[acyl-carrier protein] + Cis-tetradec-7-enoyl-[acyl-carrier protein] (n-C14:1) => 3-oxo-cis-palm-9-eoyl-[acyl-carrier protein] + Acyl carrier protein + CO2 | cytosol | 2.3.1.41 | WP_069655670.1 or WP_069655673.1 | -
3-oxoacyl-[acyl-carrier-protein] reductase (n-C16:1) | 3-oxo-cis-palm-9-eoyl-[acyl-carrier protein] + H+ + NADPH => (R)-3-hydroxy-cis-palm-9-eoyl-[acyl-carrier protein] + NADP+ | cytosol | 1.1.1.100 | WP_069655805.1 or WP_069657013.1 | -
3-hydroxyacyl-[acyl-carrier-protein] dehydratase (n-C16:1) | (R)-3-hydroxy-cis-palm-9-eoyl-[acyl-carrier protein] => H2O + Trans-3-cis-9-palmitoleoyl-[acyl-carrier protein] | cytosol | 4.2.1.61 | WP_069656288.1 | -
Enoyl-[acyl-carrier-protein] reductase (NADH) (n-C16:1) | H+ + NADH + Trans-3-cis-9-palmitoleoyl-[acyl-carrier protein] => Cis-hexadec-9-enoyl-[acyl-carrier protein] (n-C16:1) + NAD+ | cytosol | 1.3.1.9 | WP_069656850.1 | -
D-alanine-D-alanine ligase (reversible) | 2 D-Alanine + ATP <=> ADP + D-Alanyl-D-alanine + H+ + Phosphate | cytosol | 6.3.2.4 | WP_069657518.1 | -
UDP-N-acetylmuramoyl-L-alanyl-D-glutamyl-meso-2,6-diaminopimeloyl-D-alanyl-D-alanine synthetase | D-Alanyl-D-alanine + ATP + UDP-N-acetylmuramoyl-L-alanyl-D-gamma-glutamyl-meso-2,6-diaminopimelate => ADP + H+ + Phosphate + UDP-N-acetylmuramoyl-L-alanyl-D-glutamyl-meso-2,6-diaminopimeloyl-D-alanyl-D-alanine | cytosol | 6.3.2.10 | WP_069656582.1 or WP_084024300.1 | -
Phospho-N-acetylmuramoyl-pentapeptide-transferase (meso-2,6-diaminopimelate) | Undecaprenyl phosphate + UDP-N-acetylmuramoyl-L-alanyl-D-glutamyl-meso-2,6-diaminopimeloyl-D-alanyl-D-alanine => Undecaprenyl-diphospho-N-acetylmuramoyl-L-alanyl-D-glutamyl-meso-2,6-diaminopimeloyl-D-alanyl-D-alanine + UMP | cytosol | 2.7.8.13 | WP_069656583.1 | -
UDP-N-acetylglucosamine-N-acetylmuramyl-(pentapeptide)pyrophosphoryl-undecaprenol N-acetylglucosamine transferase | UDP-N-acetyl-D-glucosamine + Undecaprenyl-diphospho-N-acetylmuramoyl-L-alanyl-D-glutamyl-meso-2,6-diaminopimeloyl-D-alanyl-D-alanine => H+ + Undecaprenyl-diphospho-N-acetylmuramoyl-(N-acetylglucosamine)-L-ala-D-glu-meso-2,6-diaminopimeloyl-D-ala-D-ala + UDP | cytosol | 2.4.1.227 | WP_069656527.1 or WP_069656586.1 | -
Fatty-acid-CoA ligase (decanoate transport via vectoral Co-A coupling) | ATP [cytosol] + CoA [cytosol] + Decanoate (n-C10:0) [periplasm] + H+ [periplasm] => AMP [cytosol] + Decanoyl-CoA (n-C10:0CoA) [cytosol] + H+ [cytosol] + Diphosphate [cytosol] | several | - | WP_069656163.1 or WP_069656176.1 | -
Fatty-acid-CoA ligase (dodecanoate transport via vectoral Co-A coupling) | ATP [cytosol] + CoA [cytosol] + Dodecanoate (n-C12:0) [periplasm] + H+ [periplasm] => AMP [cytosol] + Dodecanoyl-CoA (n-C12:0CoA) [cytosol] + H+ [cytosol] + Diphosphate [cytosol] | several | - | WP_069656163.1 or WP_069656176.1 | -
Fatty-acid-CoA ligase (tetradecanoate transport via vectoral Co-A coupling) | ATP [cytosol] + CoA [cytosol] + H+ [periplasm] + Tetradecanoate (n-C14:0) [periplasm] => AMP [cytosol] + H+ [cytosol] + Diphosphate [cytosol] + Tetradecanoyl-CoA (n-C14:0CoA) [cytosol] | several | - | WP_069656163.1 or WP_069656176.1 | -
Fatty-acid-CoA thioesterase (tetradecanoate) | H2O + Tetradecanoyl-CoA (n-C14:0CoA) => CoA + H+ + Tetradecanoate (n-C14:0) | cytosol | 3.1.2.2 | - | -
Fatty-acid-CoA ligase (tetradecenoate transport via vectoral Co-A coupling) | ATP [cytosol] + CoA [cytosol] + H+ [periplasm] + Tetradecenoate (n-C14:1) [periplasm] => AMP [cytosol] + H+ [cytosol] + Diphosphate [cytosol] + Tetradecenoyl-CoA (n-C14:1CoA) [cytosol] | several | - | WP_069656163.1 or WP_069656176.1 | -
Fatty-acid-CoA ligase (hexadecanoate transport via vectoral Co-A coupling) | ATP [cytosol] + CoA [cytosol] + H+ [periplasm] + Hexadecanoate (n-C16:0) [periplasm] => AMP [cytosol] + H+ [cytosol] + Palmitoyl-CoA (n-C16:0CoA) [cytosol] + Diphosphate [cytosol] | several | - | WP_069656163.1 or WP_069656176.1 | -
Fatty-acid-CoA thioesterase (hexadecanoate) | H2O + Palmitoyl-CoA (n-C16:0CoA) => CoA + H+ + Hexadecanoate (n-C16:0) | cytosol | 3.1.2.22 | - | -
Fatty-acid-CoA ligase (hexadecenoate transport via vectoral Co-A coupling) | ATP [cytosol] + CoA [cytosol] + H+ [periplasm] + Hexadecenoate (n-C16:1) [periplasm] => AMP [cytosol] + H+ [cytosol] + Hexadecenoyl-CoA (n-C16:1CoA) [cytosol] + Diphosphate [cytosol] | several | - | WP_069656163.1 or WP_069656176.1 | -
Fatty-acid-CoA thioesterase (hexadecenoate) | H2O + Hexadecenoyl-CoA (n-C16:1CoA) => CoA + H+ + Hexadecenoate (n-C16:1) | cytosol | - | - | -
Fatty-acid-CoA ligase (octadecanoate transport via vectoral Co-A coupling) | ATP [cytosol] + CoA [cytosol] + H+ [periplasm] + Octadecanoate (n-C18:0) [periplasm] => AMP [cytosol] + H+ [cytosol] + Diphosphate [cytosol] + Stearoyl-CoA (n-C18:0CoA) [cytosol] | several | - | WP_069656163.1 or WP_069656176.1 | -
Fatty-acid-CoA ligase (octadecenoate transport via vectoral Co-A coupling) | ATP [cytosol] + CoA [cytosol] + H+ [periplasm] + Octadecenoate (n-C18:1) [periplasm] => AMP [cytosol] + H+ [cytosol] + Octadecenoyl-CoA (n-C18:1CoA) [cytosol] + Diphosphate [cytosol] | several | - | WP_069656163.1 or WP_069656176.1 | -
Fatty-acid-CoA thioesterase (octadecenoate) | H2O + Octadecenoyl-CoA (n-C18:1CoA) => CoA + H+ + Octadecenoate (n-C18:1) | cytosol | - | - | -
Fatty-acid-CoA ligase (hexanoate transport via vectoral Co-A coupling) | ATP [cytosol] + CoA [cytosol] + H+ [periplasm] + Hexanoate (n-C6:0) [periplasm] => AMP [cytosol] + H+ [cytosol] + Hexanoyl-CoA (n-C6:0CoA) [cytosol] + Diphosphate [cytosol] | several | - | WP_069656163.1 or WP_069656176.1 | -
Fatty-acid-CoA ligase (octanoate transport via vectoral Co-A coupling) | ATP [cytosol] + CoA [cytosol] + H+ [periplasm] + Octanoate (n-C8:0) [periplasm] => AMP [cytosol] + H+ [cytosol] + Octanoyl-CoA (n-C8:0CoA) [cytosol] + Diphosphate [cytosol] | several | - | WP_069656163.1 or WP_069656176.1 | -
Fatty-acid-CoA thioesterase (octanoate) | H2O + Octanoyl-CoA (n-C8:0CoA) => CoA + H+ + Octanoate (n-C8:0) | cytosol | - | - | -
Glucosamine-1-phosphate N-acetyltransferase | Acetyl-CoA + D-Glucosamine 1-phosphate => N-Acetyl-D-glucosamine 1-phosphate + CoA + H+ | cytosol | 2.3.1.157 | WP_069655826.1 | -
UDP-N-acetylglucosamine diphosphorylase | N-Acetyl-D-glucosamine 1-phosphate + H+ + UTP => Diphosphate + UDP-N-acetyl-D-glucosamine | cytosol | 2.7.7.23 | WP_069655826.1 | -
UDP-N-acetylglucosamine 1-carboxyvinyltransferase | Phosphoenolpyruvate + UDP-N-acetyl-D-glucosamine => Phosphate + UDP-N-acetyl-3-O-(1-carboxyvinyl)-D-glucosamine | cytosol | 2.5.1.7 | WP_069656300.1 or WP_069656342.1 | -
UDP-N-acetylenolpyruvoylglucosamine reductase | H+ + NADPH + UDP-N-acetyl-3-O-(1-carboxyvinyl)-D-glucosamine => NADP+ + UDP-N-acetylmuramate | cytosol | 1.3.1.98 | WP_069656587.1 | -
UDP-N-acetylmuramoyl-L-alanine synthetase | L-Alanine + ATP + UDP-N-acetylmuramate => ADP + H+ + Phosphate + UDP-N-acetylmuramoyl-L-alanine | cytosol | 6.3.2.8 | WP_069657361.1 | -
UDP-N-acetylmuramoyl-L-alanyl-D-glutamate synthetase | ATP + D-Glutamate + UDP-N-acetylmuramoyl-L-alanine => ADP + H+ + Phosphate + UDP-N-acetylmuramoyl-L-alanyl-D-glutamate | cytosol | 6.3.2.9 | WP_069656584.1 | -
UDP-N-acetylmuramoyl-L-alanyl-D-glutamyl-meso-2,6-diaminopimelate synthetase | Meso-2,6-Diaminoheptanedioate + ATP + UDP-N-acetylmuramoyl-L-alanyl-D-glutamate => ADP + H+ + Phosphate + UDP-N-acetylmuramoyl-L-alanyl-D-gamma-glutamyl-meso-2,6-diaminopimelate | cytosol | 6.3.2.13 | WP_069656581.1 | -
Alpha-D-glucose cytidylyltransferase | CTP + D-Glucose 1-phosphate + H+ <=> Diphosphate + CDP-glucose | cytosol | 2.7.7.33 | - | -
CDP glucose 4 6 dehydratase | CDP-glucose => H2O + CDP-4-dehydro-6-deoxy-D-glucose | cytosol | 4.2.1.45 | - | -
CDP 4 dehydro 6 deoxyglucose reductase | H+ + NADH + CDP-4-dehydro-6-deoxy-D-glucose => H2O + NAD+ + CDP-4-dehydro-3-6-dideoxy-D-glucose | cytosol | - | - | -
CDP abequose synthase | H+ + NADH + CDP-4-dehydro-3-6-dideoxy-D-glucose => NAD+ + CDP-abequose | cytosol | - | - | -
Abequosyl transferase | CDP-abequose + Undecaprenyl diphosphate galactose-rhamnose-mannose => CDP + H+ + Undecaprenyl diphosphate galactose-rhamnose-mannose-abequose | cytosol | - | - | -
O-antigen Acetyl-Transferase | Acetyl-CoA + Undecaprenyl diphosphate galactose-rhamnose-mannose-abequose => CoA + Undecaprenyl diphosphate galactose-rhamnose-mannose-abequose-acetyl | cytosol | - | - | -
Glucose-1-phosphate thymidylyltransferase | DTTP + D-Glucose 1-phosphate + H+ => DTDPglucose + Diphosphate | cytosol | 2.7.7.24 | - | -
DTDPglucose 4,6-dehydratase | DTDPglucose => DTDP-4-dehydro-6-deoxy-D-glucose + H2O | cytosol | 4.2.1.46 | WP_069657215.1 | -
DTDP-4-dehydrorhamnose 3,5-epimerase | DTDP-4-dehydro-6-deoxy-D-glucose => DTDP-4-dehydro-6-deoxy-L-mannose | cytosol | 5.1.3.13 | - | -
DTDP-4-dehydrorhamnose reductase | DTDP-4-dehydro-6-deoxy-L-mannose + H+ + NADPH => DTDP-L-rhamnose + NADP+ | cytosol | 1.1.1.133 | - | -
Rhamnosyl transferase | DTDP-L-rhamnose + Undecaprenyl diphosphate galactose => DTDP + H+ + Undecaprenyl diphosphate galactose-rhamnose | cytosol | - | - | -
Mannosyl transferase | GDP-D-mannose + Undecaprenyl diphosphate galactose-rhamnose => GDP + H+ + Undecaprenyl diphosphate galactose-rhamnose-mannose | cytosol | - | - | -
UTP-glucose-1-phosphate uridylyltransferase (irreversible) | D-Glucose 1-phosphate + H+ + UTP => Diphosphate + UDPglucose | cytosol | 2.7.7.9 | WP_069656265.1 | -
UDPglucose 6-dehydrogenase | H2O + 2 NAD+ + UDPglucose => 3 H+ + 2 NADH + UDP-D-glucuronate | cytosol | 1.1.1.22 | WP_069657542.1 | -
Glutamine-fructose-6-phosphate transaminase | D-Fructose 6-phosphate + L-Glutamine => D-Glucosamine 6-phosphate + L-Glutamate | cytosol | 2.6.1.16 | WP_069655873.1 | -
Phosphoglucosamine mutase | D-Glucosamine 1-phosphate <=> D-Glucosamine 6-phosphate | cytosol | 5.4.2.10 | WP_069655872.1 | -
Glutamate racemase | D-Glutamate <=> L-Glutamate | cytosol | 5.1.1.3 | WP_069656128.1 | -
Murein D,D-carboxypeptidase (murein5p3p) (periplasm) | H2O + Two linked disacharide pentapeptide and tripeptide murein units (uncrosslinked, middle of chain) => D-Alanine + Two linked disacharide tetrapeptide and tripeptide murein units (uncrosslinked, middle of chain) | extracellular space | 3.4.16.4 | WP_069657449.1 | -
Murein polymerizing transglycosylase | 2 Undecaprenyl-diphospho-N-acetylmuramoyl-(N-acetylglucosamine)-L-ala-D-glu-meso-2,6-diaminopimeloyl-D-ala-D-ala => 2 H+ + Two linked disacharide pentapeptide murein units (uncrosslinked, middle of chain) + 2 Undecaprenyl diphosphate | extracellular space | - | WP_069656951.1 | -
Murein crosslinking transpeptidase 1A:(A2pm->D-ala) (periplasm) | Two linked disacharide pentapeptide murein units (uncrosslinked, middle of chain) => D-Alanine + Two disacharide linked murein units, pentapeptide crosslinked tetrapeptide (A2pm->D-ala) (middle of chain) | extracellular space | - | WP_069656951.1 | -
Murein D,D-carboxypeptidase (murein5px4p) (periplasm) | H2O + Two disacharide linked murein units, pentapeptide crosslinked tetrapeptide (A2pm->D-ala) (middle of chain) => D-Alanine + Two disacharide linked murein units, tetrapeptide corsslinked tetrapeptide (A2pm->D-ala) (middle of chain) | extracellular space | 3.4.16.4 | WP_069657449.1 | -
Murein crosslinking transpeptidase 1B:(A2pm->A2pm) (periplasm) | Two linked disacharide pentapeptide murein units (uncrosslinked, middle of chain) => D-Alanyl-D-alanine + Two disacharide linked murein units, pentapeptide corsslinked tripeptide (A2pm->A2pm) (middle of chain) | extracellular space | - | WP_069656951.1 | -
Murein D,D-carboxypeptidase (murein5p5p) (periplasm) | H2O + Two linked disacharide pentapeptide murein units (uncrosslinked, middle of chain) => D-Alanine + Two linked disacharide pentapeptide and tetrapeptide murein units (uncrosslinked, middle of chain) | extracellular space | 3.4.16.4 | WP_069657449.1 | -
Murein D,D-carboxypeptidase (murein5p4p) (periplasm) | H2O + Two linked disacharide pentapeptide and tetrapeptide murein units (uncrosslinked, middle of chain) => D-Alanine + Two linked disacharide tetrapeptide murein units (uncrosslinked, middle of chain) | extracellular space | 3.4.16.4 | WP_069657449.1 | -
Murein polymerizing transglycosylase 2 (three linked units) | Two linked disacharide pentapeptide murein units (uncrosslinked, middle of chain) + Undecaprenyl-diphospho-N-acetylmuramoyl-(N-acetylglucosamine)-L-ala-D-glu-meso-2,6-diaminopimeloyl-D-ala-D-ala => H+ + Three linked disacharide pentapeptide murein units (uncrosslinked, middle of chain) + Undecaprenyl diphosphate | extracellular space | - | WP_069656951.1 | -
Murein crosslinking transpeptidase 1A:(A2pm->D-ala) (periplasm) | Three linked disacharide pentapeptide murein units (uncrosslinked, middle of chain) => 2 D-Alanine + Three disacharide linked murein units (pentapeptide crosslinked tetrapeptide (A2pm->D-ala) tetrapeptide corsslinked tetrapeptide (A2pm->D-ala)) (middle of chain) | extracellular space | - | WP_069656951.1 | -
Murein D,D-carboxypeptidase (murein5px4px4p) (periplasm) | H2O + Three disacharide linked murein units (pentapeptide crosslinked tetrapeptide (A2pm->D-ala) tetrapeptide corsslinked tetrapeptide (A2pm->D-ala)) (middle of chain) => D-Alanine + Three disacharide linked murein units (tetrapeptide crosslinked tetrapeptide (A2pm->D-ala) & tetrapeptide corsslinked tetrapeptide (A2pm->D-ala)) (middle of chain) | extracellular space | 3.4.16.4 | WP_069657449.1 | -
Undecaprenyl-diphosphatase | H2O + Undecaprenyl diphosphate => H+ + Phosphate + Undecaprenyl phosphate | cytosol | - | WP_069655940.1 or WP_069656402.1 | -
Undecaprenol-phosphate galactosephosphotransferase | 2 H+ + Undecaprenyl phosphate + UDPgalactose => UMP + Undecaprenyl diphosphate galactose | cytosol | - | - | -

Genes: WP_069656288.1, WP_069655805.1, WP_069657013.1, WP_069655670.1, WP_069655673.1, WP_069657518.1, WP_069656850.1, WP_069656163.1, WP_069656176.1, WP_069655826.1, WP_069656265.1, WP_069655873.1, WP_069656128.1, WP_069656951.1, WP_069657449.1, WP_069656583.1, WP_069655872.1, WP_069657215.1, WP_069656581.1, WP_069656300.1, WP_069656342.1, WP_069656527.1, WP_069656586.1, WP_069656584.1, WP_069657361.1, WP_069656587.1, WP_069655940.1, WP_069656402.1, WP_069657542.1, WP_069656582.1, WP_084024300.1

Subsystem: Cell Envelope Biosynthesis